Glycine and Serine Metabolism in Salinibacter ruber DSM 13855 DSM 13855 M31
Subsystem of EMBL GEMs Salinibacter ruber DSM 13855 DSM 13855 M31, a genome-scale metabolic model of Salinibacter ruber DSM 13855 DSM 13855 M31. It holds 8 reactions and 10 genes.
The model file names no subsystems; reactions are grouped by the subsystem or pathway that their identifiers have in BiGG, VMH, KEGG or MetaCyc, so a group may be only a fragment of its pathway.

- NADP+ + D-Serine <-> 2-Aminomalonate semialdehyde + H+ + NADPH in the cytosol. D-serine dehydrogenase, encoded by YP_446873.1.
- NADP+ + L-Serine <-> 2-Aminomalonate semialdehyde + H+ + NADPH in the cytosol. L-serine dehydrogenase (EC 1.1.1.276), encoded by YP_446873.1.
- L-Serine + 5,6,7,8-Tetrahydrofolate <-> Glycine + H2O + 5,10-Methylenetetrahydrofolate in the cytosol. Glycine hydroxymethyltransferase, reversible (EC 2.1.2.1), encoded by YP_444912.1.
- Acetyl-CoA + Glycine <-> L-2-Amino-3-oxobutanoate + CoA in the cytosol. Glycine C-acetyltransferase (EC 2.3.1.37), encoded by YP_444527.1 or YP_444660.1.
- ATP + (R)-Glycerate -> D-Glycerate 2-phosphate + ADP + H+ in the cytosol. Glycerate kinase (EC 2.7.1.31), encoded by YP_445671.1.
- 3-Phospho-D-glycerate + NAD+ -> 3-Phosphohydroxypyruvate + H+ + NADH in the cytosol. Phosphoglycerate dehydrogenase (EC 1.1.1.95), encoded by YP_444791.1 or YP_444807.1.
- 3-Phosphohydroxypyruvate + L-Glutamate -> 2-Oxoglutarate + O-Phospho-L-serine in the cytosol. Phosphoserine transaminase (EC 2.6.1.52), encoded by YP_446312.1.
- L-Serine -> Ammonium + Pyruvate in the cytosol. L-serine deaminase (EC 4.3.1.19), encoded by YP_445827.1 or YP_446391.1.

Genes: YP_446873.1, YP_444912.1, YP_444527.1, YP_444660.1, YP_445671.1, YP_444791.1, YP_444807.1, YP_446312.1, YP_445827.1, YP_446391.1